Pathway: Caprolactam degradation - Kinneretia aquatilis
KEGG pathway paqa00930
Organism: Kinneretia aquatilis (Prokaryotes > Bacteria > Betaproteobacteria > Roseateles)
Derived from the reference map by orthology, which does not show that the pathway is active here.
Class: Metabolism > Xenobiotics biodegradation and metabolism

[Reactions]
epsilon-Caprolactone => 6-Hydroxyhexanoic acid. epsilon-Caprolactone + H2O <=> 6-Hydroxyhexanoic acid (R03751, EC 3.1.1.17). Catalysed by gluconolactonase: K9V56_004415.
5-Carboxy-2-pentenoyl-CoA => (3S)-3-Hydroxyadipyl-CoA. 5-Carboxy-2-pentenoyl-CoA + H2O <=> (3S)-3-Hydroxyadipyl-CoA (R06942, EC 4.2.1.17). Catalysed by enoyl-CoA hydratase: K9V56_016905.
